# Vesicle trafficking > post-Golgi trafficking > vesicle tethering > RAB-GTPase membrane association > RAB-GDI displacement factor (GDF) activities > B-G-class Rab-GDF protein

Organism: Brassica napus
Source: MapMan bin assignment (PLAZA 5.0)

Genes assigned to this bin (43):
A06p00080, C09p47470, A01p39870, C01p50880, C03p00320, C01p09820, A10p13470, C05p54130, A09p60230, C05p06840, C06p10150, A08p00880, C08p00970, A01p39860, A05p35700, C06p10610, A09p49090, A05p06090, A01p39880, A03p00170, C03p03480, C08p43690, C06p15830, A06p00350, C04p07020,
A01p08480, A05p07680, C01p50860, A03p03090, C01p50870, C03p25100, A06p13580, C05p16100, A06p05670, A03p21210, C06p23290, C09p71320, C04p68160, A05p17640, A10p30820, C08p31410, A07p22750, A08p37030

Identifier: 22.3.4.4.3.2
Parent bin: Vesicle trafficking > post-Golgi trafficking > vesicle tethering > RAB-GTPase membrane association > RAB-GDI displacement factor (GDF) activities
